2021364.4 (emmamglass/bacterialvaginosis_interactions): Fructose and mannose metabolism
Organism: Bifidobacteriaceae bacterium N170
7 reactions and 8 genes.
The model file names no subsystems; reactions are grouped by the subsystem or pathway that their identifiers have in BiGG, VMH, KEGG or MetaCyc, so a group may be only a fragment of its pathway.
Identifiers like paus:NCTC13651_00925 are KEGG genes, often of other species, which seem to stand in for this genome's matching genes.

reaction | equation | compartment | EC | gene rule | PMID
rxn32754_c: D-Mannose 6-phosphate 1,6-phosphomutase | D-Mannose1-phosphate ⇌ D-mannose-6-phosphate | cytosol | 5.4.2.8 | paus:NCTC13651_00925 or muc:MuYL_1149 | -
rxn02617_c: L-Fuconate hydro-lyase | L-Fuconate → 2-Dehydro-3-deoxy-L-fuconate + H2O | cytosol | 4.2.1.68 | gvg:HMPREF0421_20695 | -
rxn38459_c: D-Fructose 1-phosphate D-glyceraldehyde-3-phosphate-lyase | D-fructose-1-phosphate ⇌ D-Glyceraldehyde + Glycerone-phosphate | cytosol | 4.1.2.13 | gvg:HMPREF0421_20056 | -
rxn31851_c: L-Fuculose-1-Phosphate Lactaldehyde-Lyase | L-Fuculose1-phosphate ⇌ L-Lactaldehyde + Glycerone-phosphate | cytosol | 4.1.2.17 | rpne:NCTC8284_00979 | -
rxn14044_c: L-fucose:NAD+ 1-oxidoreductase | L-Fucose + NAD ⇌ L-Fucono-1,5-lactone + NADH + H+ | cytosol | 1.1.1.122 | gvg:HMPREF0421_20694 | -
rxn33633_c: Mannose-1-Phosphate Guanylyltransferase | GTP + D-Mannose1-phosphate → PPi + GDP-mannose | cytosol | 2.7.7.13 | ful:C4N20_04100 | -
rxn32658_c: ATP:D-fructose 6-phosphotransferase | ATP + D-Fructose ⇌ ADP + H+ + 6-O-phosphonato-beta-D-fructofuranose | cytosol | 2.7.1.1, 2.7.1.4 | gvh:HMPREF9231_0350 | -